EMBL GEMs Clostridium algidicarnis B3: Exchange and demand reactions
Organism: Clostridium algidicarnis B3
138 reactions.

Boundary reactions, extracellular space, both ways: (S)-Propane-1,2-diol; H2O; 2',3'-Cyclic AMP; 2',3'-Cyclic CMP; 2',3'-Cyclic GMP; 2',3'-Cyclic UMP; H+; 2-Oxobutanoate; 2-Phosphoglycolate; L-Leucine; 3'-AMP; 3'-cmp; 3'-GMP; L-alanine-D-glutamate-meso-2,6-diaminoheptanedioate; 3'-UMP; 4-Aminobenzoate; 4-Hydroxybenzaldehyde; 4-Hydroxybenzoate; L-Alanine; Chloride; L-Arabinose; L Arabinitol; Acetoacetate; Acetaldehyde; N-Acetyl-D-glucosamine; Acetate; Choline; N-Acetylneuraminate; Phosphate; Riboflavin; Ammonium; Adenine; Agmatine; L-Malate; D-Alanyl-D-alanine; D-Alanine; Glycine; L-Threonine; L-Arginine; Allantoin; Cys-Gly; N-Acetyl-D-glucosamine(anhydrous)N-Acetylmuramic acid; D Arabinose; Fe3+; L-Lysine; Ornithine; L-Aspartate; L-Phenylalanine; Potassium; L-Proline; Methanol; Butyrate (n-C4:0); Benzaldehyde; Benzoate; Calcium; 1,5-Diaminopentane; Choline sulfate; Citrate; Magnesium; Mn2+; Co2+; Zinc; Succinate; Formate; CO2; Coenzyme A; L-Carnitine; Cu2+; O2; L-Glutamate; 2-Dehydro-3-deoxy-D-gluconate; D-Serine; Ethanolamine; Ethanol; H2; Fe2+; D-Fructose; L-Fucose; Fumarate; Galactitol; Reduced glutathione; D-Gluconate; D-Glucuronate; Glycerol 3-phosphate; Glycine betaine; Glycolate; Glycerol; Guanosine; Oxidized glutathione; Hydrogen peroxide; Guanine; Hydrogen sulfide; Protoheme; L-Histidine; 4-Hydroxyphenylacetate; Hypoxanthine; Indole 3 acetaldehyde; L-Isoleucine; Myo-Inositol; L-Lactate; Two linked disacharide pentapeptide murein units (uncrosslinked, middle of chain); Two disacharide linked murein units, pentapeptide crosslinked tetrapeptide (A2pm->D-ala) (middle of chain); Two disacharide linked murein units, pentapeptide corsslinked tripeptide (A2pm->A2pm) (middle of chain); Three linked disacharide pentapeptide murein units (uncrosslinked, middle of chain); Three disacharide linked murein units (pentapeptide crosslinked tetrapeptide (A2pm->D-ala) tetrapeptide corsslinked tetrapeptide (A2pm->D-ala)) (middle of chain); Two disacharide linked murein units, tetrapeptide corsslinked tetrapeptide (A2pm->D-ala) (middle of chain); Three disacharide linked murein units (tetrapeptide crosslinked tetrapeptide (A2pm->D-ala) & tetrapeptide corsslinked tetrapeptide (A2pm->D-ala)) (middle of chain); Two linked disacharide pentapeptide and tetrapeptide murein units (uncrosslinked, middle of chain); Two linked disacharide tetrapeptide murein units (uncrosslinked, middle of chain); Two linked disacharide tetrapeptide and tripeptide murein units (uncrosslinked, middle of chain); Two linked disacharide pentapeptide and tripeptide murein units (uncrosslinked, middle of chain); L-Methionine; L methionine R oxide; Undecaprenyl-diphospho-N-acetylmuramoyl-(N-acetylglucosamine)-L-ala-D-glu-meso-2,6-diaminopimeloyl-D-ala-D-ala; Undecaprenyl diphosphate; Nitrogen; Nicotinate; Nitrite; Nitrate; Nitric oxide; Undecaprenyl diphosphate galactose-rhamnose-mannose-abequose-acetyl; (R)-Pantothenate; Propionate (n-C3:0); Putrescine; Pyruvate; Sulfate; L-Valine; Sulfur; Sucrose; Toluene; Undecaprenyl phosphate; Uracil; D-Xylose.
Boundary reactions, cytosol, leaves the system: 2-Octaprenyl-6-hydroxyphenol; 4-Hydroxy-benzyl alcohol; 5'-deoxyribose; Lipoate (protein bound); Siroheme.